# Bostr.25993s0538 targets

Organism: Boechera stricta
Source: PlantRegMap
Method: promoter scan with the factor's binding motif, no further support

Genes with the motif in their promoter (525):
Bostr.5325s0126, Bostr.27895s0152, Bostr.13404s0043, Bostr.0568s0171, Bostr.26833s0824, Bostr.6192s0006, Bostr.7867s1331, Bostr.26527s0067, Bostr.15774s0242, Bostr.18351s0199, Bostr.23794s0113, Bostr.10273s0097, Bostr.10089s0036, Bostr.30057s0021, Bostr.6153s0001, Bostr.2902s0056, Bostr.25219s0353, Bostr.10040s0292, Bostr.5763s0058, Bostr.7903s0062, Bostr.28625s0137, Bostr.7305s0069, Bostr.13129s0255, Bostr.8819s0011, Bostr.7128s0599,
Bostr.17775s0029, Bostr.20129s0182, Bostr.3877s0042, Bostr.12302s0145, Bostr.12659s0405, Bostr.30163s0001, Bostr.25219s0111, Bostr.1460s0191, Bostr.19424s0206, Bostr.20505s0026, Bostr.18351s0056, Bostr.8819s0036, Bostr.24281s0001, Bostr.0568s0224, Bostr.6758s0018, Bostr.13083s0014, Bostr.6251s0162, Bostr.27895s0157, Bostr.9544s0001, Bostr.0597s0030, Bostr.7867s1528, Bostr.10689s0064, Bostr.24513s0202, Bostr.26527s0169, Bostr.10273s0105,
Bostr.13129s0343, Bostr.19424s1080, Bostr.25219s0440, Bostr.0568s0568, Bostr.22252s0148, Bostr.22495s0006, Bostr.13158s0038, Bostr.2570s0222, Bostr.6251s0161, Bostr.13129s0267, Bostr.26326s0153, Bostr.7867s0650, Bostr.0556s0150, Bostr.3751s0020, Bostr.13158s0111, Bostr.0556s0168, Bostr.7128s0363, Bostr.26527s0442, Bostr.18351s0170, Bostr.25993s0092, Bostr.7200s0008, Bostr.7128s0652, Bostr.11793s0061, Bostr.7867s0744, Bostr.10199s0065,
Bostr.0597s0087, Bostr.23794s0443, Bostr.27895s0096, Bostr.20129s0392, Bostr.26675s0211, Bostr.15697s0180, Bostr.7903s0107, Bostr.10273s0067, Bostr.22252s0288, Bostr.11793s0021, Bostr.2983s0144, Bostr.30275s0149, Bostr.0568s0024, Bostr.5763s0054, Bostr.26675s0363, Bostr.13208s0009, Bostr.7902s0001, Bostr.20505s0025, Bostr.10689s0035, Bostr.10689s0093, Bostr.3148s0124, Bostr.26527s0167, Bostr.22252s0310, Bostr.14419s0012, Bostr.1460s0204,
Bostr.27991s0076, Bostr.25993s0280, Bostr.3288s0053, Bostr.18473s0145, Bostr.23794s0496, Bostr.24513s0065, Bostr.10273s0009, Bostr.26527s0048, Bostr.20129s0231, Bostr.30275s0262, Bostr.9017s0018, Bostr.7128s0552, Bostr.7867s0415, Bostr.13129s0061, Bostr.19424s0401, Bostr.13671s0374, Bostr.26675s0312, Bostr.7128s0546, Bostr.7867s0649, Bostr.14419s0023, Bostr.28625s0103, Bostr.26959s0091, Bostr.8819s0034, Bostr.13129s0148, Bostr.26527s0214,
Bostr.0556s0385, Bostr.20505s0088, Bostr.10273s0215, Bostr.4825s0011, Bostr.0124s0075, Bostr.15697s0368, Bostr.15654s0055, Bostr.26959s0092, Bostr.23794s0235, Bostr.13129s0134, Bostr.2983s0024, Bostr.26675s0110, Bostr.0556s0660, Bostr.6864s0211, Bostr.3359s0041, Bostr.0556s0402, Bostr.7128s0679, Bostr.5763s0067, Bostr.7867s1540, Bostr.7200s0133, Bostr.3359s0184, Bostr.13553s0004, Bostr.25993s0530, Bostr.27895s0059, Bostr.13083s0047,
Bostr.25993s0277, Bostr.8819s0177, Bostr.3877s0029, Bostr.29827s0253, Bostr.2983s0142, Bostr.10689s0095, Bostr.19416s0004, Bostr.29827s0207, Bostr.0556s0056, Bostr.20903s0122, Bostr.19424s0280, Bostr.25993s0183, Bostr.13671s0065, Bostr.30275s0321, Bostr.9017s0009, Bostr.13671s0102, Bostr.23794s0774, Bostr.0568s0311, Bostr.15654s0038, Bostr.24399s0064, Bostr.7867s0596, Bostr.28766s0001, Bostr.3279s0003, Bostr.4962s0001, Bostr.26833s0459,
Bostr.6864s0115, Bostr.19424s0701, Bostr.18473s0238, Bostr.3279s0032, Bostr.3640s0119, Bostr.20129s0275, Bostr.2618s0002, Bostr.27895s0109, Bostr.10273s0148, Bostr.10040s0131, Bostr.6864s0031, Bostr.10273s0190, Bostr.10089s0035, Bostr.26959s0413, Bostr.13129s0357, Bostr.13129s0413, Bostr.1234s0001, Bostr.2983s0124, Bostr.28625s0014, Bostr.10064s0063, Bostr.23794s0826, Bostr.27895s0006, Bostr.13175s0073, Bostr.2983s0099, Bostr.12645s0007,
Bostr.6864s0007, Bostr.29827s0195, Bostr.25542s0113, Bostr.13129s0320, Bostr.22252s0342, Bostr.25463s0369, Bostr.0124s0066, Bostr.18351s0198, Bostr.29514s0003, Bostr.27991s0029, Bostr.1774s0015, Bostr.5763s0055, Bostr.8819s0109, Bostr.25219s0227, Bostr.23794s0730, Bostr.13129s0193, Bostr.1040s0011, Bostr.13404s0040, Bostr.0568s0194, Bostr.0556s0593, Bostr.0568s0347, Bostr.3148s0126, Bostr.29223s0205, Bostr.9638s0019, Bostr.20129s0300,
Bostr.26613s0010, Bostr.3359s0179, Bostr.10273s0077, Bostr.26833s0282, Bostr.6053s0001, Bostr.30275s0137, Bostr.6251s0164, Bostr.22157s0027, Bostr.22252s0189, Bostr.0597s0070, Bostr.22437s0001, Bostr.8111s0007, Bostr.26527s0359, Bostr.7200s0187, Bostr.0568s0445, Bostr.25219s0025, Bostr.26833s0766, Bostr.13553s0005, Bostr.4575s0001, Bostr.25993s0093, Bostr.7867s0883, Bostr.25993s0270, Bostr.13671s0120, Bostr.25219s0156, Bostr.7867s1303,
Bostr.0124s0110, Bostr.0568s0023, Bostr.13129s0470, Bostr.13158s0085, Bostr.0556s0456, Bostr.23794s0672, Bostr.2618s0042, Bostr.7305s0073, Bostr.2021s0051, Bostr.26326s0026, Bostr.5022s0106, Bostr.13671s0423, Bostr.7128s0356, Bostr.7867s1273, Bostr.15697s0182, Bostr.26675s0313, Bostr.18473s0389, Bostr.18351s0221, Bostr.26675s0217, Bostr.13129s0078, Bostr.7200s0069, Bostr.19424s0695, Bostr.20903s0063, Bostr.22252s0161, Bostr.7867s0817,
Bostr.8819s0050, Bostr.15774s0187, Bostr.26833s0189, Bostr.3751s0011, Bostr.7128s0355, Bostr.7128s0160, Bostr.25463s0188, Bostr.2199s0002, Bostr.25004s0002, Bostr.7867s0561, Bostr.21532s0001, Bostr.13158s0074, Bostr.2902s0192, Bostr.20129s0066, Bostr.15774s0175, Bostr.8819s0026, Bostr.25542s0051, Bostr.25219s0028, Bostr.16335s0067, Bostr.5022s0146, Bostr.30275s0143, Bostr.26527s0098, Bostr.6020s0001, Bostr.7867s0502, Bostr.3751s0009,
Bostr.0556s0071, Bostr.10273s0279, Bostr.21554s0017, Bostr.22252s0104, Bostr.2570s0065, Bostr.7128s0092, Bostr.9638s0115, Bostr.23794s0258, Bostr.29223s0150, Bostr.22252s0285, Bostr.29223s0126, Bostr.25463s0387, Bostr.26675s0320, Bostr.10273s0041, Bostr.25463s0296, Bostr.7867s0009, Bostr.26527s0296, Bostr.30275s0322, Bostr.3148s0271, Bostr.30275s0240, Bostr.19424s0887, Bostr.6864s0253, Bostr.7305s0081, Bostr.7128s0427, Bostr.13129s0369,
Bostr.3640s0093, Bostr.14419s0024, Bostr.7128s0537, Bostr.15697s0049, Bostr.26833s0190, Bostr.16335s0035, Bostr.13671s0244, Bostr.13671s0349, Bostr.13671s0071, Bostr.18351s0155, Bostr.25993s0371, Bostr.13129s0251, Bostr.9345s0008, Bostr.26833s0477, Bostr.2128s0075, Bostr.18473s0274, Bostr.25219s0231, Bostr.3288s0214, Bostr.12302s0074, Bostr.24399s0040, Bostr.0556s0317, Bostr.0568s0073, Bostr.7339s0001, Bostr.29827s0081, Bostr.23794s0203,
Bostr.13671s0064, Bostr.18473s0158, Bostr.0568s0348, Bostr.0124s0199, Bostr.0568s0362, Bostr.11793s0103, Bostr.29827s0229, Bostr.3288s0084, Bostr.3288s0085, Bostr.7200s0165, Bostr.7128s0044, Bostr.26675s0208, Bostr.7903s0053, Bostr.10689s0082, Bostr.26527s0078, Bostr.12302s0024, Bostr.0556s0239, Bostr.10040s0189, Bostr.26833s0588, Bostr.27991s0131, Bostr.26959s0024, Bostr.0568s0297, Bostr.15697s0136, Bostr.28625s0006, Bostr.0697s0021,
Bostr.13671s0006, Bostr.13158s0016, Bostr.18351s0080, Bostr.2618s0019, Bostr.26833s0529, Bostr.7867s0148, Bostr.7305s0080, Bostr.7128s0300, Bostr.19424s0799, Bostr.26675s0014, Bostr.13129s0431, Bostr.29223s0208, Bostr.25463s0320, Bostr.19424s0353, Bostr.16335s0034, Bostr.14419s0026, Bostr.28625s0213, Bostr.26675s0364, Bostr.25219s0036, Bostr.12659s0257, Bostr.12433s0001, Bostr.20903s0181, Bostr.26959s0377, Bostr.29514s0007, Bostr.19424s0057,
Bostr.25993s0372, Bostr.8819s0176, Bostr.7867s0814, Bostr.2902s0334, Bostr.22157s0045, Bostr.25542s0060, Bostr.13671s0084, Bostr.3640s0111, Bostr.26959s0347, Bostr.25542s0224, Bostr.24513s0056, Bostr.7903s0063, Bostr.26959s0254, Bostr.23794s0858, Bostr.19424s0872, Bostr.3359s0078, Bostr.20129s0041, Bostr.27895s0082, Bostr.7128s0187, Bostr.5342s0016, Bostr.7867s0533, Bostr.13158s0161, Bostr.20559s0001, Bostr.26326s0095, Bostr.30275s0172,
Bostr.0568s0403, Bostr.3640s0034, Bostr.20505s0163, Bostr.19424s1070, Bostr.6128s0007, Bostr.15774s0288, Bostr.29375s0001, Bostr.7867s0956, Bostr.13671s0159, Bostr.19272s0002, Bostr.12302s0014, Bostr.25219s0483, Bostr.2128s0020, Bostr.3359s0127, Bostr.30275s0069, Bostr.2570s0022, Bostr.23794s0598, Bostr.2570s0039, Bostr.25463s0089, Bostr.2590s0001, Bostr.15774s0062, Bostr.26959s0304, Bostr.20129s0090, Bostr.13671s0143, Bostr.25004s0001,
Bostr.25542s0200, Bostr.6251s0073, Bostr.28625s0192, Bostr.7128s0651, Bostr.13129s0250, Bostr.25219s0091, Bostr.1460s0216, Bostr.26326s0050, Bostr.7867s0215, Bostr.25463s0007, Bostr.7867s0198, Bostr.3359s0103, Bostr.2199s0038, Bostr.2392s0004, Bostr.23794s0086, Bostr.9638s0084, Bostr.10040s0347, Bostr.29827s0108, Bostr.7200s0087, Bostr.26326s0136, Bostr.3148s0268, Bostr.26833s0732, Bostr.25219s0474, Bostr.3288s0052, Bostr.19424s0543,
Bostr.2570s0167, Bostr.25993s0300, Bostr.3359s0005, Bostr.26326s0010, Bostr.3288s0180, Bostr.15654s0065, Bostr.19424s0466, Bostr.30057s0082, Bostr.25993s0480, Bostr.19424s0601, Bostr.26675s0080, Bostr.3640s0157, Bostr.24513s0167, Bostr.15654s0006, Bostr.27895s0079, Bostr.13671s0277, Bostr.7903s0130, Bostr.7305s0028, Bostr.25375s0012, Bostr.12302s0031, Bostr.29044s0108, Bostr.5325s0112, Bostr.7128s0186, Bostr.2021s0101, Bostr.25993s0365,
Bostr.20129s0292, Bostr.2983s0048, Bostr.2570s0260, Bostr.30275s0173, Bostr.7867s1522, Bostr.22252s0186, Bostr.27895s0172, Bostr.13129s0438, Bostr.20505s0050, Bostr.10199s0127, Bostr.10040s0348, Bostr.27991s0028, Bostr.10875s0001, Bostr.19424s0787, Bostr.18473s0042, Bostr.17584s0005, Bostr.26675s0237, Bostr.18473s0385, Bostr.29827s0296, Bostr.10040s0098, Bostr.13158s0305, Bostr.13129s0321, Bostr.19424s0837, Bostr.26959s0054, Bostr.26833s0015
